EMBL GEMs Lentibacillus amyloliquefaciens LAM0015: Lipids
Organism: Lentibacillus amyloliquefaciens LAM0015
6 reactions and 6 genes.
The model file names no subsystems; reactions are grouped by the subsystem or pathway that their identifiers have in BiGG, VMH, KEGG or MetaCyc, so a group may be only a fragment of its pathway.

- Acetyl-CoA + Decanoyl CoA <=> 3-Oxododecanoyl-CoA + CoA in the cytosol. Acetyl CoA C acyltransferase  decanoyl CoA (EC 2.3.1.16), encoded by WP_068440111.1.
- Acetyl-CoA + Dodecanoyl CoA n C120CoA <=> 3-Oxotetradecanoyl-CoA + CoA in the cytosol. Acetyl CoA C acyltransferase  dodecanoyl CoA, encoded by WP_068440111.1.
- O2 + 2 2-Methylbutanoyl-CoA => 2 H2O + 2 Trans-2-Methylbut-2-enoyl-CoA in the cytosol. Acyl CoA dehydrogenase  2 methylbutnoyl CoA (EC 1.3.99.2), encoded by WP_068442310.1 or WP_068448047.1.
- NAD+ + Decanoyl CoA <=> Trans-Dec-2-enoyl-CoA + H+ + NADH in the cytosol. Acyl CoA dehydrogenase  decanoyl CoA (EC 1.1.1, 1.3.99.3), encoded by WP_068446814.1 or WP_068446815.1.
- NAD+ + Dodecanoyl CoA n C120CoA <=> H+ + NADH + Trans Dodec 2 enoyl CoA in the cytosol. Acyl CoA dehydrogenase  dodecanoyl CoA, encoded by WP_068446814.1 or WP_068446815.1.
- NAD+ + 3-Hydroxy-2-methylpropanoate => H+ + NADH + S Methylmalonate semialdehyde in the cytosol. 3 hydroxyacyl CoA dehydrogenase, encoded by WP_068440106.1.